Organism: Coprobacter secundus subsp. similis. Proteins placed by automatic annotation (unreviewed entries).

Sub-pathway: GMP from XMP (L-Gln route)
Step 1 of 1: GMP synthase (glutamine-hydrolyzing) (EC 6.3.5.2). Genes: guaA (Cop2CBH44_12680, A0A7G1HT30)
  XMP + L-glutamine + ATP + H2O = GMP + L-glutamate + AMP + diphosphate + 2 H(+) [RHEA:11680]

Pathway: GMP biosynthesis (purine metabolism) in Coprobacter secundus subsp. similis.
